Gluconeogenesis in Marinifilum flexuosum

Class: Carbohydrate biosynthesis. Proteins placed by automatic annotation (unreviewed entries).

Member: glucose-6-phosphate isomerase (EC 5.3.1.9). Genes: pgi (BXY64_0561, A0A419X785)
  alpha-D-glucose 6-phosphate = beta-D-fructose 6-phosphate [RHEA:11816]
Member: triose-phosphate isomerase (EC 5.3.1.1). Genes: tpiA (BXY64_2270, A0A419X3A4)
  D-glyceraldehyde 3-phosphate = dihydroxyacetone phosphate [RHEA:18585]
Member: phosphoenolpyruvate carboxykinase (ATP) (EC 4.1.1.49). Genes: pckA (BXY64_2439, A0A419X3Q9)
  oxaloacetate + ATP = phosphoenolpyruvate + ADP + CO2 [RHEA:18617]
